alpha-Linolenic acid metabolism - Pteronotus mesoamericanus (Parnell's mustached bat)
KEGG pathway ppam00592
Organism: Pteronotus mesoamericanus (Parnell's mustached bat) (Eukaryotes > Animals > Mammals > Chiroptera)
Projected from a reference pathway through KEGG orthologs, so not all of it need apply to this organism.
Class: Metabolism > Lipid metabolism

[Reactions]
* OPC8-CoA => trans-2-Enoyl-OPC8-CoA. OPC8-CoA + FAD <=> trans-2-Enoyl-OPC8-CoA + FADH2 (R07888, EC 1.3.3.6). Catalysed by acyl-CoA oxidase: ACOX3 (129077504), ACOX1 (129086569).
* 3-Oxo-OPC8-CoA => OPC6-CoA. OPC6-CoA + Acetyl-CoA <=> CoA + 3-Oxo-OPC8-CoA (R07891, EC 2.3.1.16). Catalysed by acetyl-CoA acyltransferase 1: ACAA1 (129087934).
* OPC6-CoA => trans-2-Enoyl-OPC6-CoA. OPC6-CoA + FAD <=> trans-2-Enoyl-OPC6-CoA + FADH2 (R07892, EC 1.3.3.6). Catalysed by acyl-CoA oxidase: ACOX3, ACOX1.
* 3-Oxo-OPC6-CoA => OPC4-CoA. OPC4-CoA + Acetyl-CoA <=> CoA + 3-Oxo-OPC6-CoA (R07895, EC 2.3.1.16). Catalysed by acetyl-CoA acyltransferase 1: ACAA1.
* OPC4-CoA => trans-2-Enoyl-OPC4-CoA. OPC4-CoA + FAD <=> trans-2-Enoyl-OPC4-CoA + FADH2 (R07896, EC 1.3.3.6). Catalysed by acyl-CoA oxidase: ACOX3, ACOX1.
* 3-Oxo-OPC4-CoA => (+)-7-Isojasmonic acid CoA. (+)-7-Isojasmonic acid CoA + Acetyl-CoA <=> CoA + 3-Oxo-OPC4-CoA (R07899, EC 2.3.1.16). Catalysed by acetyl-CoA acyltransferase 1: ACAA1.
* (9Z,12Z,15Z)-Octadecatrienoic acid => Stearidonic acid. (9Z,12Z,15Z)-Octadecatrienoic acid + Reduced acceptor + Oxygen <=> Stearidonic acid + Acceptor + 2 H2O (R07861, EC 1.14.19.-). Catalysed by acyl-CoA 6-desaturase (Delta-6 desaturase): FADS2 (129062749).
* Phosphatidylcholine => (9Z,12Z,15Z)-Octadecatrienoic acid. Phosphatidylcholine + H2O <=> 1-Acyl-sn-glycero-3-phosphocholine + (9Z,12Z,15Z)-Octadecatrienoic acid (R07859, EC 3.1.1.4). Catalysed by secretory phospholipase A2: 129068955, 129068956, PLA2G2D (129068958), PLA2G2C (129068959), PLA2G5 (129069435), PLA2G2F (129069436), PLA2G12B (129069889), 129083699, PLA2G12A (129085290), PLA2G1B (129087145), PLA2G3 (129087450); phospholipase B1, membrane-associated: PLB1 (129064559); cytosolic phospholipase A2: PLA2G4F (129064043), PLA2G4D (129064044), PLA2G4E (129064045), PLA2G4B (129064047), PLA2G4A (129081965); calcium-independent phospholipase A2: PLA2G6 (129077817); HRAS-like suppressor 3: 129068478, 129068480, 129068629.
* Phosphatidylcholine => (9Z,12Z,15Z)-Octadecatrienoic acid. Phosphatidylcholine + H2O <=> 2-Acyl-sn-glycero-3-phosphocholine + (9Z,12Z,15Z)-Octadecatrienoic acid (R07860, EC 3.1.1.32). Catalysed by HRAS-like suppressor 3: 129068478, 129068480, 129068629.
